Georgenia sp. SUBG003
=====================

Carbohydrate-active enzymes of this genome, by CAZy family (locus or protein name [GenBank protein]).
Taxonomy ID: 1497974
Lineage: cellular organisms; Bacteria; Bacillati; Actinomycetota; Actinomycetes; Allobogoriellales; Allobogoriellaceae; Georgenia; unclassified Georgenia
Glycoside Hydrolases (GH) in 39 proteins; GlycosylTransferases (GT) in 58 proteins; Polysaccharide Lyases (PL) in 2 proteins; Carbohydrate Esterases (CE) in 6 proteins; Carbohydrate-Binding Modules (CBM) in 8 proteins

GH3
  DA06_020330 (fragment) [XPN95379.1]
  DA06_023575 (fragment) [XPN98217.1]
  DA06_022795 (fragment) [XPN95590.1]
  DA06_024880 (fragment) [XPN95796.1]
  DA06_016935 [XPN94911.1]
  DA06_027110 (fragment) [XPN95943.1]
GH3+CBM92+CBM6
  DA06_001965 [XPN96372.1]
GH4
  DA06_002155 (fragment) [XPN96398.1]
  DA06_002150 (fragment) [XPN96397.1]
GH13
  DA06_000380 (fragment) [XPN96142.1]
  DA06_008410 (GtfA) [XPN97352.1]
  DA06_014455 (fragment) [XPN94577.1]
  DA06_014460 (fragment) [XPN94578.1]
  DA06_013060 (fragment) [XPN98058.1]
  DA06_007440 [XPN97220.1]
  DA06_010280 (TreY) [XPN97621.1]
  DA06_013070 (fragment) [XPN98059.1]
GH15
  DA06_022730 (fragment) [XPN95583.1]
  DA06_019065 [XPN95213.1]
  DA06_005765 [XPN97948.1]
GH31
  DA06_021920 (fragment) [XPN98197.1]
  DA06_021915 (fragment) [XPN95502.1]
  DA06_002650 [XPN96473.1]
GH33
  DA06_007915 [XPN97282.1]
GH43
  DA06_003885 [XPN96661.1]
GH65
  DA06_017875 [XPN95046.1]
GH77
  DA06_010715 (MalQ) [XPN97686.1]
GH81
  DA06_013155 (fragment) [XPN94382.1]
GH92
  DA06_014335 [XPN94557.1]
GH127
  DA06_000560 [XPN96168.1]
GH171
  DA06_019625 [XPN95290.1]
GH184
  DA06_017360 [XPN94971.1]
  DA06_019700 [XPN95295.1]
  DA06_020975 (fragment) [XPN95437.1]
GHnc
  DA06_004695 [XPN96789.1]
GT1
  DA06_006715 [XPN97119.1]
  DA06_016545 [XPN94859.1]
GT2
  DA06_016310 [XPN94828.1]
  DA06_027415 (fragment) [XPN95969.1]
  DA06_028105 (fragment) [XPN96027.1]
  DA06_000785 [XPN96200.1]
  DA06_027405 (fragment) [XPN95967.1]
  DA06_001090 [XPN96236.1]
  DA06_014615 [XPN94598.1]
  DA06_018830 (fragment) [XPN95186.1]
  DA06_001020 [XPN96226.1]
  DA06_019680 [XPN95293.1]
  DA06_001115 [XPN96241.1]
  DA06_016635 [XPN94868.1]
  DA06_000925 [XPN96218.1]
  DA06_023020 [XPN95617.1]
  DA06_004410 [XPN96748.1]
  DA06_009255 [XPN98008.1]
  DA06_008060 [XPN97303.1]
  DA06_022640 (fragment) [XPN95574.1]
GT2+GT2+GT4
  DA06_001055 [XPN96232.1]
GT4
  DA06_009495 (fragment) [XPN97508.1]
  DA06_008065 (fragment) [XPN97988.1]
  DA06_018235 (GlgA) [XPN95097.1]
  DA06_006015 [XPN97013.1]
  DA06_001215 [XPN96260.1]
  DA06_026915 (fragment) [XPN95930.1]
  DA06_002240 (fragment) [XPN96410.1]
  DA06_012430 [XPN94268.1]
  DA06_000825 (fragment) [XPN96206.1]
  DA06_018315 [XPN95109.1]
  DA06_010340 (fragment) [XPN97626.1]
  DA06_019735 [XPN95299.1]
  DA06_014340 [XPN94558.1]
  DA06_000820 (fragment) [XPN96205.1]
  DA06_001210 [XPN96259.1]
  DA06_008070 [XPN97304.1]
  DA06_008030 [XPN97300.1]
  DA06_024725 (fragment) [XPN95779.1]
  DA06_018130 (fragment) [XPN95085.1]
  DA06_024180 (fragment) [XPN95728.1]
GT4+GT4
  DA06_001085 [XPN96235.1]
GT9
  DA06_022110 (fragment) [XPN95522.1]
  DA06_015695 [XPN94745.1]
GT20
  DA06_002780 [XPN96493.1]
GT39
  DA06_017000 (fragment) [XPN94919.1]
GT51
  DA06_005480 [XPN96926.1]
  DA06_006860 [XPN97143.1]
GT119
  DA06_010030 [XPN97581.1]
  DA06_010010 [XPN97577.1]
GTnc
  DA06_018310 [XPN95108.1]
  DA06_023125 (fragment) [XPN98212.1]
  DA06_015210 [XPN94678.1]
  DA06_000965 (fragment) [XPN98414.1]
  DA06_001175 [XPN96252.1]
  DA06_001170 [XPN96251.1]
GTnc+GTnc
  DA06_001190 [XPN96255.1]
PL42
  DA06_001145 [XPN96247.1]
  DA06_026025 (fragment) [XPN95873.1]
CE4
  DA06_018145 [XPN95088.1]
CE7
  DA06_014935 [XPN94641.1]
  DA06_020895 (fragment) [XPN95426.1]
CE9
  DA06_005640 [XPN96952.1]
  DA06_004755 [XPN96801.1]
CE14
  DA06_011180 (McA) [XPN98039.1]
CBM32
  DA06_000775 [XPN96198.1]
CBM48+GH13
  DA06_010275 (TreZ) [XPN97620.1]
  DA06_010690 (GlgB) [XPN97681.1]
  DA06_000375 (fragment) [XPN96141.1]
CBM50
  DA06_008550 [XPN97372.1]
CBM50+CBM50+CBM50+CBM50+GH23
  DA06_010740 [XPN97689.1]